MapMan bin: Cell wall organisation > callose > regulatory beta-1,3 glucanase (pdBG)
Species: Tripterygium wilfordii
Database: MapMan bin assignment (PLAZA 5.0)
Identifier: 21.7.2
Parent bin: Cell wall organisation > callose

Genes assigned to this bin (7):
- TWI32G1200
- TWI34G0714
- TWI53G0721
- TWI63G0530
- TWI74G1633
- TWI77G0728
- TWI77G0989
